Organism: Bordetella genomosp. 12. Proteins placed by automatic annotation (unreviewed entries).

Member: molybdopterin synthase (EC 2.8.1.12). Genes: CAL22_15100 (A0A261VAI7)
  2 [molybdopterin-synthase sulfur-carrier protein]-C-terminal-Gly-aminoethanethioate + cyclic pyranopterin phosphate + H2O = molybdopterin + 2 [molybdopterin-synthase sulfur-carrier protein]-C-terminal Gly-Gly + 2 H(+) [RHEA:26333]
Member: molybdopterin adenylyltransferase (EC 2.7.7.75). Genes: CAL22_14320 (A0A261VA66)
  molybdopterin + ATP + H(+) = adenylyl-molybdopterin + diphosphate [RHEA:31331]
Member: molybdopterin molybdotransferase (EC 2.10.1.1). Genes: CAL22_15110 (A0A261VAI1)
  adenylyl-molybdopterin + molybdate = Mo-molybdopterin + AMP + H(+) [RHEA:35047]
Member: GTP 3',8-cyclase (EC 4.1.99.22). Genes: moaA (CAL22_15120, A0A261VAK7)
  GTP + AH2 + S-adenosyl-L-methionine = (8S)-3',8-cyclo-7,8-dihydroguanosine 5'-triphosphate + 5'-deoxyadenosine + L-methionine + A + H(+) [RHEA:49576]
Member: cyclic pyranopterin monophosphate synthase (EC 4.6.1.17). Genes: moaC (CAL22_15090, A0A261VCB3)
  (8S)-3',8-cyclo-7,8-dihydroguanosine 5'-triphosphate = cyclic pyranopterin phosphate + diphosphate [RHEA:49580]
Other members. Genes: CAL22_15105 (A0A261VB20)

Pathway: molybdopterin biosynthesis (cofactor biosynthesis) in Bordetella genomosp. 12.
